One subsystem of Path2Models BMID000000141554, a genome-scale metabolic model of Erwinia tasmaniensis Et1/99: 16 reactions and 12 genes.
The model assigns no subsystems; reactions are grouped by the KEGG pathway of their KEGG reaction, so a group may be only a fragment of its pathway. Arrows are two-way because the pipeline did not curate directions.

1. L-Glutamate:ammonia ligase (ADP-forming), EC 6.3.1.2
   H(+) + L-glutamine zwitterion + ADP + phosphate <-> NH4(+) + ATP + L-glutamate  (intracellular)
   Genes: ETA_00300 or ETA_16980

2. L-Glutamate:NADP+ oxidoreductase (transaminating), EC 1.4.1.13
   H(+) + 2-oxoglutarate + L-glutamine zwitterion + NADPH <-> NADP(+) + 2 L-glutamate  (intracellular)
   Genes: ETA_03080 or ETA_17440 or ETA_21260 or ETA_23350

3. L-glutamate:NAD+ oxidoreductase (transaminating), EC 1.4.1.14
   H(+) + NADH(2-) + 2-oxoglutarate + L-glutamine zwitterion <-> NAD(+) + 2 L-glutamate  (intracellular)
   Genes: ETA_03080 or ETA_17440 or ETA_21260 or ETA_23350

4. L-glutamate:NAD+ oxidoreductase (deaminating), EC 1.4.1.2, 1.4.1.3, 1.4.1.4
   H2O + NAD(+) + L-glutamate <-> H(+) + NADH(2-) + NH4(+) + 2-oxoglutarate  (intracellular)
   Genes: ETA_17440 or ETA_03080 or ETA_21260

5. L-Glutamate:NADP+ oxidoreductase (deaminating), EC 1.4.1.13, 1.4.1.2, 1.4.1.3, 1.4.1.4
   H2O + NADP(+) + L-glutamate <-> H(+) + NH4(+) + 2-oxoglutarate + NADPH  (intracellular)
   Genes: ETA_17440 or ETA_03080 or ETA_21260

6. NIRBD-RXN.c, EC 1.6.6.-, 1.7.1.4
   5 H(+) + 3 NADH(2-) + nitrite <-> NH4(+) + 2 H2O + 3 NAD(+)  (intracellular)
   Genes: ETA_17190

7. nitrite:NAD+ oxidoreductase, EC 1.17.3.2, 1.7.1.1, 1.7.1.2
   H(+) + NADH(2-) + nitrate <-> nitrite + H2O + NAD(+)  (intracellular)
   Genes: ETA_17180

8. nitrite:acceptor oxidoreductase, EC 1.7.99.4
   nitrite + H2O + an oxidized electron acceptor <-> nitrate + AH2  (intracellular)
   Genes: ETA_17180

9. nitrite:ferredoxin oxidoreductase, EC 1.7.7.2
   nitrite + 2 oxidized ferredoxin + H2O <-> 2 reduced ferredoxin + nitrate  (intracellular)
   Genes: ETA_17180

10. reduced ferredoxin:dinitrogen oxidoreductase (ATP-hydrolysing), EC 1.18.6.1
   8 H(+) + 8 reduced ferredoxin + 16 H2O + 16 ATP + dinitrogen <-> 2 NH4(+) + 8 oxidized ferredoxin + 16 ADP + 16 phosphate + H2  (intracellular)
   Genes: ETA_23250

11. Ammonia:ferredoxin oxidoreductase, EC 1.7.7.1
   7 H(+) + nitrite + 6 reduced ferredoxin <-> NH4(+) + 6 oxidized ferredoxin + 2 H2O  (intracellular)
   Genes: ETA_17190

12. Nitrite reductase (NAD(P)H), EC 1.7.1.4
   5 H(+) + nitrite + 3 NADPH <-> NH4(+) + 2 H2O + 3 NADP(+)  (intracellular)
   Genes: ETA_17190

13. nitrite:NADP+ oxidoreductase, EC 1.7.1.1, 1.7.1.2, 1.7.1.3
   H(+) + nitrate + NADPH <-> nitrite + H2O + NADP(+)  (intracellular)
   Genes: ETA_17180

14. ammonia:ferricytochrome-c oxidoreductase, EC 1.7.2.2
   6 H(+) + nitrite + 6 ferrocytochrome c <-> NH4(+) + 2 H2O + 6 ferricytochrome c  (intracellular)
   Genes: ETA_17190

15. Reduced flavodoxin:dinitrogen oxidoreductase (ATP-hydrolysing), EC 1.19.6.1
   H2O + ATP + 6 a reduced flavodoxin + dinitrogen <-> 2 NH4(+) + 6 an oxidized flavodoxin + ADP + phosphate  (intracellular)
   Genes: ETA_23250

16. carbonate hydro-lyase (carbon-dioxide-forming), EC 1.6.5.4, 4.2.1.1
   H(+) + bicarbonate <-> CO(2) + H2O  (intracellular)
   Genes: ETA_08520 or ETA_17100 or ETA_28930

Genes: ETA_03080, ETA_17440, ETA_21260, ETA_23350, ETA_00300, ETA_16980, ETA_17180, ETA_17190, ETA_08520, ETA_17100, ETA_28930, ETA_23250

Subsystem: Nitrogen metabolism